Organism: Sus scrofa

Ligands in cell-cell communication lists:
BAG6 (Large proline-rich protein BAG6): listed by ConnectomeDB2025; inferred from the human pair; PMID 18055229, 18852879, 24133212

Receptor: NCR3